Ruminococcaceae bacterium JNU-WLY1368
=====================================

Carbohydrate-active enzymes of this genome, by CAZy family (locus or protein name [GenBank protein]).
Taxonomy ID: 2675554
Lineage: cellular organisms; Bacteria; Bacillati; Bacillota; Clostridia; Eubacteriales; Oscillospiraceae; unclassified Oscillospiraceae
Glycoside Hydrolases (GH) in 19 proteins; GlycosylTransferases (GT) in 22 proteins; Carbohydrate Esterases (CE) in 2 proteins; Carbohydrate-Binding Modules (CBM) in 4 proteins

GH1 (1): GKP14_00320 [QKO29604.1]
GH13 (6): GKP14_04470 [QKO30334.1]; GKP14_05370 [QKO31191.1]; GKP14_00915 [QKO29708.1]; GKP14_03795 [QKO30210.1]; GKP14_06695 [QKO30708.1]; GKP14_03810 (TreC) [QKO30213.1]
GH23 (1): GKP14_06430 [QKO30667.1]
GH25 (3): GKP14_02740 [QKO31164.1]; GKP14_00625 [QKO29660.1]; GKP14_01365 [QKO29779.1]
GH31 (2): GKP14_01780 [QKO29850.1]; GKP14_05420 [QKO30499.1]
GH65 (1): GKP14_05400 [QKO30496.1]
GH77 (1): GKP14_01690 (MalQ) [QKO31147.1]
GH125 (1): GKP14_05395 [QKO31192.1]
GH170 (1): GKP14_01925 [QKO29875.1]
GT2 (4): GKP14_02450 [QKO29966.1]; GKP14_03030 [QKO30073.1]; GKP14_04295 [QKO30302.1]; GKP14_07805 [QKO30904.1]
GT4 (6): GKP14_00145 [QKO29573.1]; GKP14_08255 [QKO30982.1]; GKP14_02010 [QKO29889.1]; GKP14_07800 [QKO30903.1]; GKP14_03370 [QKO30135.1]; GKP14_07785 [QKO30900.1]
GT5 (1): GKP14_02880 (GlgA) [QKO30046.1]
GT8 (1): GKP14_02680 [QKO30010.1]
GT28 (2): GKP14_03020 [QKO30071.1]; GKP14_01190 (MurG) [QKO29751.1]
GT35 (2): GKP14_01685 (GlgP) [QKO29835.1]; GKP14_04475 (GlgP) [QKO30335.1]
GT51 (1): GKP14_07310 [QKO30821.1]
GT119 (3): GKP14_01195 (FtsW) [QKO31134.1]; GKP14_06835 [QKO30734.1]; GKP14_05585 [QKO31197.1]
GT121 (1): GKP14_00425 [QKO29625.1]
GTnc (1): GKP14_07250 [QKO30810.1]
CE4 (1): GKP14_00940 [QKO29710.1]
CE9 (1): GKP14_01910 (NagA) [QKO29872.1]
CBM13 (1): GKP14_06390 [QKO30659.1]
CBM48+GH13 (2): GKP14_02325 (GlgB) [QKO29943.1]; GKP14_02895 (GlgB) [QKO30049.1]
CBM50 (1): GKP14_07040 [QKO30773.1]